Pathway: Caprolactam degradation - Actinomadura madurae
KEGG pathway amaz00930
Organism: Actinomadura madurae (Prokaryotes > Bacteria > Actinomycetota > Actinomadura)
Genes are placed on KEGG's reference pathway by orthology. The organism may not use every step.
Class: Metabolism > Xenobiotics biodegradation and metabolism

[Reactions]
Cyclohexanone => epsilon-Caprolactone. Cyclohexanone + Oxygen + NADPH + H+ <=> epsilon-Caprolactone + NADP+ + H2O (R02231, EC 1.14.13.22). Catalysed by cyclohexanone monooxygenase: LUW76_05840.
epsilon-Caprolactone => 6-Hydroxyhexanoic acid. epsilon-Caprolactone + H2O <=> 6-Hydroxyhexanoic acid (R03751, EC 3.1.1.83). Catalysed by epsilon-lactone hydrolase: LUW76_44795, LUW76_30280.
Adipate semialdehyde => Adipate. Adipate semialdehyde + NADP+ + H2O <=> Adipate + NADPH + H+ (R05099, EC 1.2.1.4). Catalysed by NADP-dependent aldehyde dehydrogenase: LUW76_33655.
Adipyl-CoA => 5-Carboxy-2-pentenoyl-CoA. Adipyl-CoA + FAD <=> 5-Carboxy-2-pentenoyl-CoA + FADH2 (R06943, EC 1.3.99.-). Catalysed by acyl-CoA dehydrogenase: LUW76_31080.
5-Carboxy-2-pentenoyl-CoA => (3S)-3-Hydroxyadipyl-CoA. 5-Carboxy-2-pentenoyl-CoA + H2O <=> (3S)-3-Hydroxyadipyl-CoA (R06942, EC 4.2.1.17). Catalysed by enoyl-CoA hydratase: LUW76_08670, LUW76_38675, LUW76_37150.
Cyclohexyl isocyanide => N-Cyclohexylformamide. N-Cyclohexylformamide <=> Cyclohexyl isocyanide + H2O (R05771, EC 4.2.1.103). Catalysed by cyclohexyl-isocyanide hydratase: LUW76_34730.
